Organism: Pseudomonas borbori. Proteins placed by automatic annotation (unreviewed entries).

Member: UDP-N-acetylglucosamine diphosphorylase (EC 2.7.7.23); glucosamine-1-phosphate N-acetyltransferase (EC 2.3.1.157). Genes: glmU (SAMN05216190_13510, A0A1I5W263)
  N-acetyl-alpha-D-glucosamine 1-phosphate + UTP + H(+) = UDP-N-acetyl-alpha-D-glucosamine + diphosphate [RHEA:13509]
  alpha-D-glucosamine 1-phosphate + acetyl-CoA = N-acetyl-alpha-D-glucosamine 1-phosphate + CoA + H(+) [RHEA:13725]
Member: UDP-3-O-(3-hydroxymyristoyl)glucosamine N-acyltransferase (EC 2.3.1.191). Genes: lpxD (SAMN05216190_11061, A0A1I5Q9M3)
  a UDP-3-O-[(3R)-3-hydroxyacyl]-alpha-D-glucosamine + a (3R)-hydroxyacyl-[ACP] = a UDP-2-N,3-O-bis[(3R)-3-hydroxyacyl]-alpha-D-glucosamine + holo-[ACP] + H(+) [RHEA:53836]
Member: lipid-A-disaccharide synthase (EC 2.4.1.182). Genes: lpxB (SAMN05216190_11064, A0A1I5Q964)
  a lipid X + a UDP-2-N,3-O-bis[(3R)-3-hydroxyacyl]-alpha-D-glucosamine = a lipid A disaccharide + UDP + H(+) [RHEA:67828]

Pathway: LPS lipid A biosynthesis (bacterial outer membrane biogenesis) in Pseudomonas borbori.
